Pathway: RNA degradation - Burkholderia pseudomultivorans
KEGG pathway bpsl03018
Organism: Burkholderia pseudomultivorans (Prokaryotes > Bacteria > Betaproteobacteria > Burkholderia)
Derived from the reference map by orthology, which does not show that the pathway is active here.
Class: Genetic Information Processing > Folding, sorting and degradation

Genes:
  WS57_20385: RNA pyrophosphohydrolase [K08311; EC 3.6.1.-]
  WS57_23110: ribonuclease E [K08300; EC 3.1.26.12]
  eno (WS57_29120): enolase [K01689; EC 4.2.1.11]
  WS57_30075: polyribonucleotide nucleotidyltransferase [K00962; EC 2.7.7.8]
  WS57_06165: DEAD/DEAH box helicase [K11927; EC 5.6.2.7]
  WS57_30440: DEAD/DEAH box helicase [K11927; EC 5.6.2.7]
  WS57_32140: RNA helicase [K11927; EC 5.6.2.7]
  WS57_26245: ribonuclease R [K12573; EC 3.1.13.1]
  WS57_19210: ATP-dependent DNA helicase RecQ [K03654; EC 5.6.2.4]
  rho (WS57_27460): transcription termination factor Rho [K03628]
  dnaK (WS57_21170): molecular chaperone DnaK [K04043]
  groEL (WS57_11160): molecular chaperone GroEL [K04077; EC 5.6.1.7]
  groEL (WS57_12450): molecular chaperone GroEL [K04077; EC 5.6.1.7]
  groEL (WS57_21710): molecular chaperone GroEL [K04077; EC 5.6.1.7]
  WS57_26130: RNA-binding protein hfq [K03666]
  WS57_27345: RNA-binding protein hfq [K03666]
  WS57_24250: polyphosphate kinase [K00937; EC 2.7.4.1]
  WS57_07445: polyphosphate kinase [K22468; EC 2.7.4.34]
  WS57_21200: poly(A) polymerase [K00970; EC 2.7.7.19]
